Organism: Leptospira kirschneri str. 200802841. Proteins placed by automatic annotation (unreviewed entries).

Sub-pathway: isopentenyl diphosphate from 1-deoxy-D-xylulose 5-phosphate
Step 1 of 6: 1-deoxy-D-xylulose-5-phosphate reductoisomerase (EC 1.1.1.267). Genes: dxr (LEP1GSC131_1532, A0A828Y4E7)
  2-C-methyl-D-erythritol 4-phosphate + NADP(+) = 1-deoxy-D-xylulose 5-phosphate + NADPH + H(+) [RHEA:13717]
Step 2 of 6: 2-C-methyl-D-erythritol 4-phosphate cytidylyltransferase (EC 2.7.7.60). Genes: ispD (LEP1GSC131_3343, A0A828Y9W5)
  2-C-methyl-D-erythritol 4-phosphate + CTP + H(+) = 4-CDP-2-C-methyl-D-erythritol + diphosphate [RHEA:13429]
Step 3 of 6: 4-(cytidine 5'-diphospho)-2-C-methyl-D-erythritol kinase (EC 2.7.1.148). Genes: ispE (LEP1GSC131_4434, A0A828Y978)
  4-CDP-2-C-methyl-D-erythritol + ATP = 4-CDP-2-C-methyl-D-erythritol 2-phosphate + ADP + H(+) [RHEA:18437]
Step 4 of 6: 2-C-methyl-D-erythritol 2,4-cyclodiphosphate synthase (EC 4.6.1.12). Genes: ispF (LEP1GSC131_1168, A0A828Y6I5)
  4-CDP-2-C-methyl-D-erythritol 2-phosphate = 2-C-methyl-D-erythritol 2,4-cyclic diphosphate + CMP [RHEA:23864]
Step 5 of 6: (E)-4-hydroxy-3-methylbut-2-enyl-diphosphate synthase (flavodoxin) (EC 1.17.7.3); (E)-4-hydroxy-3-methylbut-2-enyl-diphosphate synthase (ferredoxin) (EC 1.17.7.1). Genes: ispG (LEP1GSC131_0874, A0A828Y9J2)
  (2E)-4-hydroxy-3-methylbut-2-enyl diphosphate + oxidized [flavodoxin] + H2O + 2 H(+) = 2-C-methyl-D-erythritol 2,4-cyclic diphosphate + reduced [flavodoxin] [RHEA:43604]
  (2E)-4-hydroxy-3-methylbut-2-enyl diphosphate + 2 oxidized [2Fe-2S]-[ferredoxin] + H2O = 2-C-methyl-D-erythritol 2,4-cyclic diphosphate + 2 reduced [2Fe-2S]-[ferredoxin] + H(+) [RHEA:26119]
Step 6 of 6: 4-hydroxy-3-methylbut-2-enyl diphosphate reductase (EC 1.17.7.4). Genes: ispH (LEP1GSC131_2591, A0A828XW24)
  isopentenyl diphosphate + 2 oxidized [2Fe-2S]-[ferredoxin] + H2O = (2E)-4-hydroxy-3-methylbut-2-enyl diphosphate + 2 reduced [2Fe-2S]-[ferredoxin] + 2 H(+) [RHEA:24488]
  dimethylallyl diphosphate + 2 oxidized [2Fe-2S]-[ferredoxin] + H2O = (2E)-4-hydroxy-3-methylbut-2-enyl diphosphate + 2 reduced [2Fe-2S]-[ferredoxin] + 2 H(+) [RHEA:24825]

Pathway: isopentenyl diphosphate biosynthesis via DXP pathway (isoprenoid biosynthesis) in Leptospira kirschneri str. 200802841.
